(R)-pantothenate biosynthesis in Deinococcus cellulosilyticus NBRC 106333 = KACC 11606

Class: Cofactor biosynthesis. Proteins placed by automatic annotation (unreviewed entries).

Sub-pathway: (R)-pantoate from 3-methyl-2-oxobutanoate
Step 1 of 2: 3-methyl-2-oxobutanoate hydroxymethyltransferase (EC 2.1.2.11). Genes: panB (DC3_36510, A0A511N6F2)
  (6R)-5,10-methylene-5,6,7,8-tetrahydrofolate + 3-methyl-2-oxobutanoate + H2O = 2-dehydropantoate + (6S)-5,6,7,8-tetrahydrofolate [RHEA:11824]

Sub-pathway: beta-alanine from L-aspartate
Step 1 of 1: aspartate 1-decarboxylase (EC 4.1.1.11). Genes: panD (DC3_35900, A0A511N530)
  L-aspartate + H(+) = beta-alanine + CO2 [RHEA:19497]

Sub-pathway: (R)-pantothenate from (R)-pantoate and beta-alanine
Step 1 of 1: pantoate--beta-alanine ligase (AMP-forming) (EC 6.3.2.1). Genes: panC (DC3_29980, A0A511N3C5)
  (R)-pantoate + beta-alanine + ATP = (R)-pantothenate + AMP + diphosphate + H(+) [RHEA:10912]
